A KEGG organism pathway
Organism: Azonexus hydrophilus (Prokaryotes > Bacteria > Betaproteobacteria > Azonexus)
The steps and any description are KEGG's general ones. This genome's genes are matched to them by orthology.

## Reactions
5-Fluoromuconolactone => 2-Maleylacetate. 5-Fluoromuconolactone + H2O <=> 2-Maleylacetate + Hydrofluoric acid (R08120, EC 3.1.1.45). Catalysed by carboxymethylenebutenolidase: AADV58_00575.
4-Fluoromuconolactone => 2-Maleylacetate. 4-Fluoromuconolactone + H2O <=> 2-Maleylacetate + Hydrofluoric acid (R08121, EC 3.1.1.45). Catalysed by carboxymethylenebutenolidase: AADV58_00575.

The pathway described above: Fluorobenzoate degradation - Azonexus hydrophilus
KEGG pathway ahv00364
Class: Metabolism > Xenobiotics biodegradation and metabolism
